A KEGG organism pathway
Organism: Paucibacter sediminis (Prokaryotes > Bacteria > Betaproteobacteria > Roseateles)
Derived from the reference map by orthology, which does not show that the pathway is active here.
Only part of this genome's gene assignments is listed here.

[Reactions]
- L-Tryptophan => L-Formylkynurenine. L-Tryptophan + Oxygen <=> L-Formylkynurenine (R00678, EC 1.13.11.11). Catalysed by tryptophan 2,3-dioxygenase: kynA (PFX98_16435).
- L-Formylkynurenine => L-Kynurenine. L-Formylkynurenine + H2O <=> Formate + L-Kynurenine (R01959, EC 3.5.1.9). Catalysed by arylformamidase: kynB (PFX98_16445).
- 3-Hydroxy-L-kynurenine => 3-Hydroxyanthranilate. 3-Hydroxy-L-kynurenine + H2O <=> 3-Hydroxyanthranilate + L-Alanine (R02668, EC 3.7.1.3). Catalysed by kynureninase: kynU (PFX98_12125), kynU (PFX98_16440).
- 3-Hydroxyanthranilate => Cinnavalininate. 2 3-Hydroxyanthranilate + 4 Oxygen <=> Cinnavalininate + 2 Superoxide + 2 Hydrogen peroxide + 2 H+ (R02670, EC 1.11.1.21). Catalysed by catalase-peroxidase: katG (PFX98_07585).
- Indolepyruvate => Indole-3-acetaldehyde. Indolepyruvate <=> Indole-3-acetaldehyde + CO2 (R01974, EC 4.1.1.74). Catalysed by indolepyruvate decarboxylase: ipdC (PFX98_17030).
- L-Formylkynurenine => Formylanthranilate. L-Formylkynurenine + H2O <=> Formylanthranilate + L-Alanine (R03936, EC 3.7.1.3). Catalysed by kynureninase: kynU.
- Formylanthranilate => Anthranilate. Formylanthranilate + H2O <=> Formate + Anthranilate (R00988, EC 3.5.1.9). Catalysed by arylformamidase: kynB.
- L-Kynurenine => Anthranilate. L-Kynurenine + H2O <=> Anthranilate + L-Alanine (R00987, EC 3.7.1.3). Catalysed by kynureninase: kynU.
- 2-Oxoadipate => Glutaryl-CoA. 2-Oxoadipate + CoA + NAD+ <=> Glutaryl-CoA + CO2 + NADH + H+ (R01933, EC 1.2.1.-). Catalysed by 2-oxoglutarate dehydrogenase E2 component (dihydrolipoamide succinyltransferase): odhB (PFX98_23675).
- 5-Hydroxy-N-formylkynurenine => 5-Hydroxykynurenine. 5-Hydroxy-N-formylkynurenine + H2O <=> 5-Hydroxykynurenine + Formate (R04911, EC 3.5.1.9). Catalysed by arylformamidase: kynB.

Name of this pathway: Tryptophan metabolism - Paucibacter sediminis
KEGG pathway pais00380
Class: Metabolism > Amino acid metabolism
